# Solute transport > primary active transport > ABC superfamily > ABC1 family

Organism: Solanum tuberosum
Source: MapMan bin assignment (PLAZA 5.0)

Solute transport > primary active transport > ABC superfamily > ABC1 family > subfamily ABCB transporter (22):
PGSC0003DMG400007412, PGSC0003DMG400029157, LOC102593711, LOC102585673, LOC102600416, LOC102587959, LOC102600536, PGSC0003DMG400005483, PGSC0003DMG400018795, PGSC0003DMG400011612, LOC102601060, LOC102590445, LOC102595886, PGSC0003DMG400007399, LOC102586029, LOC102595609, PGSC0003DMG400022905, PMDR1, PGSC0003DMG400027026, LOC102600853, LOC102585402, PGSC0003DMG400007294

Solute transport > primary active transport > ABC superfamily > ABC1 family > subfamily ABCC transporter (18):
- LOC102587951 (ABC transporter C family member 5)
- LOC102588391 (ABC transporter C family member 14-like)
- LOC102590403 (ABC transporter C family member 3)
- LOC102594319 (ABC transporter C family member 8)
- LOC102594457 (ABC transporter C family member 10-like)
- LOC102595270 (ABC transporter C family member 4)
- LOC102605925 (putative ABC transporter C family member 15)
- PGSC0003DMG400006594
- PGSC0003DMG400007340
- PGSC0003DMG400007351
- PGSC0003DMG400007352
- PGSC0003DMG400007353
- PGSC0003DMG400012167
- PGSC0003DMG400017432
- PGSC0003DMG400017456
- PGSC0003DMG400021922
- PGSC0003DMG400028893
- PGSC0003DMG402004392

Solute transport > primary active transport > ABC superfamily > ABC1 family > subfamily ABCD transporter (1):
PGSC0003DMG401009662

Identifier: 24.1.3.1
Parent bin: Solute transport > primary active transport > ABC superfamily
Child terms with annotated genes: Solute transport > primary active transport > ABC superfamily > ABC1 family > subfamily ABCB transporter (22); Solute transport > primary active transport > ABC superfamily > ABC1 family > subfamily ABCC transporter (18); Solute transport > primary active transport > ABC superfamily > ABC1 family > subfamily ABCD transporter (1)
